Organism: Triticum aestivum
Source: MapMan bin assignment (PLAZA 5.0)

Remodeling factor (9):
- LOC123046014 (ATP-dependent DNA helicase DDM1)
- LOC123053887 (ATP-dependent DNA helicase DDM1)
- LOC123087054 (ATP-dependent DNA helicase DDM1)
- LOC123087861 (ATP-dependent DNA helicase DDM1)
- LOC123090905 (ATP-dependent DNA helicase DDM1)
- LOC123095937 (ATP-dependent DNA helicase DDM1)
- LOC123154336 (ATP-dependent DNA helicase DDM1)
- LOC123166388 (ATP-dependent DNA helicase DDM1)
- LOC123189777 (ATP-dependent DNA helicase DDM1-like)

Methyltransferase (9):
- LOC123044893 (DNA (cytosine-5)-methyltransferase 1B)
- LOC123052745 (DNA (cytosine-5)-methyltransferase 1B)
- LOC123108057 (DNA (cytosine-5)-methyltransferase 1A-like)
- LOC123115129 (DNA (cytosine-5)-methyltransferase 1A-like)
- LOC123125777 (DNA (cytosine-5)-methyltransferase 1A-like)
- LOC123149635 (DNA (cytosine-5)-methyltransferase 1A)
- LOC123160191 (DNA (cytosine-5)-methyltransferase 1A)
- LOC123165616 (DNA (cytosine-5)-methyltransferase 1A)
- LOC123191659 (DNA (cytosine-5)-methyltransferase 1B)

Regulatory cofactor (3):
- LOC123184351 (E3 ubiquitin-protein ligase ORTHRUS 2)
- LOC123102807 (E3 ubiquitin-protein ligase ORTHRUS 2)
- LOC123179777 (E3 ubiquitin-protein ligase ORTHRUS 2)

Chromomethylase (14):
- LOC123128920 (DNA (cytosine-5)-methyltransferase 1)
- LOC123098147 (DNA (cytosine-5)-methyltransferase CMT1)
- LOC123097851 (DNA (cytosine-5)-methyltransferase CMT2)
- LOC123158700 (DNA (cytosine-5)-methyltransferase CMT1-like)
- LOC123146076 (DNA (cytosine-5)-methyltransferase 1)
- LOC123092546 (DNA (cytosine-5)-methyltransferase CMT2)
- LOC123142991 (DNA (cytosine-5)-methyltransferase 1)
- LOC123081785 (DNA (cytosine-5)-methyltransferase CMT1)
- LOC123085496 (DNA (cytosine-5)-methyltransferase CMT2)
- LOC123135414 (DNA (cytosine-5)-methyltransferase CMT3)
- LOC123131626 (DNA (cytosine-5)-methyltransferase CMT3)
- LOC123139532 (DNA (cytosine-5)-methyltransferase 1)
- LOC123095029 (DNA (cytosine-5)-methyltransferase CMT1)
- LOC123169988 (DNA (cytosine-5)-methyltransferase CMT1)

ASI1-AIPP1-EDM2 silencing regulator complex (19):
- LOC123044217 (protein ANTI-SILENCING 1)
- LOC123045484 (uncharacterized LOC123045484)
- LOC123052096 (protein ANTI-SILENCING 1)
- LOC123053330 (uncharacterized LOC123053330)
- LOC123055365 (uncharacterized LOC123055365)
- LOC123082410 (uncharacterized LOC123082410)
- LOC123090724 (uncharacterized LOC123090724)
- LOC123095739 (uncharacterized LOC123095739)
- LOC123103423 (protein ENHANCED DOWNY MILDEW 2)
- LOC123111620 (protein ENHANCED DOWNY MILDEW 2)
- LOC123121026 (protein ENHANCED DOWNY MILDEW 2)
- LOC123140025 (uncharacterized LOC123140025)
- LOC123146287 (uncharacterized LOC123146287)
- LOC123151052 (protein ENHANCED DOWNY MILDEW 2)
- LOC123155947 (protein ENHANCED DOWNY MILDEW 2)
- LOC123163767 (protein ENHANCED DOWNY MILDEW 2)
- LOC123187954 (protein ANTI-SILENCING 1)
- LOC123189232 (uncharacterized LOC123189232)
- LOC123191181 (uncharacterized LOC123191181)

BRAT1-BRP1 anti-silencing regulator complex (5):
- LOC123061712 (uncharacterized LOC123061712)
- LOC123070315 (uncharacterized LOC123070315)
- LOC123104414 (ATPase family AAA domain-containing protein At1g05910)
- LOC123112687 (ATPase family AAA domain-containing protein At1g05910)
- LOC123122179 (ATPase family AAA domain-containing protein At1g05910)

MapMan bin: Chromatin organisation > DNA methylation > RNA-independent DNA methylation
Identifier: 12.5.2
Parent bin: Chromatin organisation > DNA methylation
Child terms with annotated genes: Chromatin organisation > DNA methylation > RNA-independent DNA methylation > chromatin remodeling factor (DDM1) (9); Chromatin organisation > DNA methylation > RNA-independent DNA methylation > DNA methyltransferase (MET) (9); Chromatin organisation > DNA methylation > RNA-independent DNA methylation > regulatory cofactor (ORTH/VIM) (3); Chromatin organisation > DNA methylation > RNA-independent DNA methylation > DNA chromomethylase (CMT) (14); Chromatin organisation > DNA methylation > RNA-independent DNA methylation > ASI1-AIPP1-EDM2 chromatin silencing regulator complex (19); Chromatin organisation > DNA methylation > RNA-independent DNA methylation > BRAT1-BRP1 anti-silencing regulator complex (5)
